Abscisate biosynthesis in Physcomitrium patens

Class: Plant hormone biosynthesis. Proteins placed by automatic annotation (unreviewed entries).

Other members. Genes: LOC112289573 (A0A2K1JQJ3), Pp3c4_13840 (A0A2K1KNC1)
